Carnitine biosynthesis in Pseudomonas cavernicola

Class: Amine and polyamine biosynthesis. Proteins placed by automatic annotation (unreviewed entries).

Other members. Genes: D3879_03645 (A0A418XIU6)
